Organism: Melospiza melodia. Proteins placed by automatic annotation (unreviewed entries).

Sub-pathway: serotonin from L-tryptophan
Step 1 of 2: tryptophan 5-monooxygenase (EC 1.14.16.4). Genes: Tph1 (MELMEL_R01688, A0A7K4PET5), Tph2 (MELMEL_R04815, A0A7K4PXS2)
  (6R)-L-erythro-5,6,7,8-tetrahydrobiopterin + L-tryptophan + O2 = 5-hydroxy-L-tryptophan + (4aS,6R)-4a-hydroxy-L-erythro-5,6,7,8-tetrahydrobiopterin [RHEA:16709]

Pathway: serotonin biosynthesis (aromatic compound metabolism) in Melospiza melodia.
